RNA biosynthesis > transcriptional regulation > transcription factor (FRS/FRF)
Chenopodium quinoa, MapMan bin assignment (PLAZA 5.0)

Identifier: 15.5.44
Parent bin: RNA biosynthesis > transcriptional regulation

Genes assigned to this bin (157):
AUR62042573, AUR62042629, AUR62032682, AUR62025838, AUR62033650, LOC110693804, AUR62035194, AUR62042737, AUR62034374, AUR62019068, AUR62020737, AUR62024470, AUR62015734, AUR62034412, AUR62029067, AUR62039343, AUR62011505, LOC110699565, AUR62017231, LOC110688900, AUR62033390, AUR62022114, LOC110738948, AUR62016149, AUR62028553,
AUR62019926, AUR62035339, AUR62031666, AUR62027924, AUR62004004, LOC110683501, AUR62033098, LOC110688227, LOC110682578, AUR62038308, AUR62005031, AUR62043517, AUR62041837, AUR62003777, AUR62035717, AUR62040587, AUR62010785, LOC110718296, AUR62009196, LOC110697649, AUR62033754, AUR62044420, AUR62018100, AUR62037256, AUR62028957,
AUR62039220, AUR62005964, AUR62008390, LOC110688066, AUR62009197, AUR62013877, AUR62003863, AUR62027996, AUR62013200, AUR62020654, AUR62039913, AUR62039100, AUR62036571, AUR62035973, LOC110692655, AUR62010213, AUR62009336, AUR62026577, AUR62028551, AUR62009774, AUR62010211, LOC110700872, AUR62038319, AUR62028163, AUR62043685,
AUR62014678, AUR62008862, AUR62039322, AUR62024057, AUR62028552, AUR62015687, LOC110713009, LOC110702639, AUR62042190, AUR62041836, AUR62017476, AUR62013947, AUR62023864, AUR62036716, AUR62013882, LOC110681643, AUR62036664, AUR62021182, AUR62042467, AUR62042792, AUR62038600, AUR62002689, AUR62010641, LOC110701459, AUR62015012,
AUR62002320, AUR62041375, AUR62042707, AUR62043574, AUR62015077, AUR62019840, LOC110692202, AUR62034392, AUR62039151, AUR62041424, AUR62030115, AUR62037552, AUR62025742, AUR62018711, AUR62024627, AUR62016322, AUR62017759, AUR62025986, AUR62036643, AUR62041091, LOC110681947, AUR62040076, LOC110690777, AUR62016321, AUR62017462,
AUR62033675, AUR62042266, AUR62017848, AUR62040033, AUR62020476, AUR62011506, AUR62043516, AUR62013326, LOC110730820, AUR62010767, AUR62035367, AUR62037940, AUR62010857, AUR62015122, AUR62000084, AUR62006821, AUR62015984, AUR62003900, AUR62014696, AUR62034337, AUR62017651, AUR62042615, AUR62015493, AUR62034071, AUR62003731,
AUR62034268, AUR62033657, AUR62039824, AUR62033677, AUR62030618, AUR62004804, AUR62027648
